EMBL GEMs Oceanimonas smirnovii ATCC BAA 899: Exchange and demand reactions
Organism: Oceanimonas smirnovii ATCC BAA 899
199 reactions.

Boundary reactions, extracellular space, both ways: D-Glucose; H2O; H+; 2-Phosphoglycolate; 3,4-Dihydroxyphenylacetaldehyde; L-Leucine; 3-Hydroxypropanoate; L-alanine-D-glutamate-meso-2,6-diaminoheptanedioate; L-Alanine; Chloride; L-alanine-D-glutamate-meso-2,6-diaminoheptanedioate-D-alanine; L-Arabinose; 4-Aminobutanoate; Acetoacetate; Acetaldehyde; Acetate; Choline; Phosphate; O-Acetyl-L-serine; Adenosine; Ammonium; Adenine; Agmatine; L-Malate; D-Alanyl-D-alanine; L-Asparagine; L-Cysteine; D-Alanine; L-Glutamine; Glycine; L-Serine; L-Threonine; L-Arginine; Allantoin; Cys-Gly; N-Acetyl-D-glucosamine(anhydrous)N-Acetylmuramic acid; D Arabinose; Fe3+; L-Lysine; Ornithine; L-Aspartate; Arsenite; Arsenate; Potassium; L-Proline; Methanol; Butyrate (n-C4:0); Calcium; 1,5-Diaminopentane; N,N'-diacetylchitobiose; Magnesium; Mn2+; Co2+; Zinc; Succinate; Formate; Cold adapted KDO(2)-lipid (A); Oxalate; CO2; Core oligosaccharide lipid A diphosphate; Cu2+; Cu+; Hydrogen cyanide; Cyanate; O2; L-Glutamate; Cytidine; Deoxyadenosine; Deoxycytidine; Dodecanoate (n-C12:0); 2-Dehydro-3-deoxy-D-gluconate; D-Lactate; Dimethyl sulfide; Dimethyl sulfoxide; Dopamine; Deoxyuridine; Hexadecanoate (n-C16:0); Hexadecenoate (n-C16:1); Octadecanoate (n-C18:0); Octadecenoate (n-C18:1); Tetradecanoate (n-C14:0); Ethanol; H2; Formaldehyde; Fe2+; Ferrichrome; Ferrichrome minus Fe(III); Enterochelin; Ferrioxamine-E-fe; Ferrioxamine-E; Formamide; D-Fructose; Fumarate; Sn-Glycero-3-phosphocholine; Sn-Glycero-3-phosphoethanolamine; Glycerophosphoglycerol; Sn-Glycero-3-phospho-1-inositol; Glycerophosphoserine; Alpha-D-Galactose 1-phosphate; D-Galactose; Galactitol; Reduced glutathione; D-Gluconate; D-Glucuronate; Glycerol 3-phosphate; Glycine betaine; Glycerol 2-phosphate; Glycolate; Glycerol; Hydrogen peroxide; Guanine; Hydrogen sulfide; 3-hydroxycinnamic acid; L-Histidine; L-Homoserine; 4-Hydroxyphenylacetate; 3-(3-hydroxy-phenyl)propionate; Hypoxanthine; Hexanoate (n-C6:0); Taurine; Isobutyrate; L-Isoleucine; Indole; Myo-Inositol; KDO(2)-lipid IV(A); Lactose; L-alanine-L-glutamate; KDO(2)-lipid (A); L-Lactate; Two linked disacharide pentapeptide murein units (uncrosslinked, middle of chain); Two disacharide linked murein units, pentapeptide crosslinked tetrapeptide (A2pm->D-ala) (middle of chain); Three disacharide linked murein units (pentapeptide crosslinked tetrapeptide (A2pm->D-ala) tetrapeptide corsslinked tetrapeptide (A2pm->D-ala)) (middle of chain); Two disacharide linked murein units, tetrapeptide corsslinked tetrapeptide (A2pm->D-ala) (middle of chain); Three disacharide linked murein units (tetrapeptide crosslinked tetrapeptide (A2pm->D-ala) & tetrapeptide corsslinked tetrapeptide (A2pm->D-ala)) (middle of chain); Two linked disacharide pentapeptide and tetrapeptide murein units (uncrosslinked, middle of chain); Two linked disacharide tetrapeptide murein units (uncrosslinked, middle of chain); Two linked disacharide tetrapeptide and tripeptide murein units (uncrosslinked, middle of chain); Two linked disacharide pentapeptide and tripeptide murein units (uncrosslinked, middle of chain); Melibiose; L-Methionine; Molybdate; Undecaprenyl diphosphate; Methanesulfonate; Nitrous oxide; Nicotinate; NMN; Nitrite; UMP; N Ribosylnicotinamide C11H15N2O5; Nitrate.
Boundary reactions, extracellular space, both ways: Nitric oxide; Uridine; (O16 antigen)x4 core oligosaccharide lipid A; Phenylacetaldehyde; Phenylacetic acid; (R)-Pantothenate; Propanal; Propionate (n-C3:0); Phenylpropanoate; L-Prolinylglycine; Putrescine; Pyruvate; Quinate; Sulfate; Urate; L-Tyrosine; L-Valine; Raffinose; Spermidine; Thiocyanate; UDPgalactose; Urea; D-Ribose; Sulfite; Sulfur; Sucrose; D-tartrate; Tetrathionate; Thiamin; Thymidine; Trimethylamine; Trimethylamine N-oxide; Toluene; Trehalose; Thiosulfate; Tetradecenoate (n-C14:1); Undecaprenyl phosphate; Uracil; Xanthine; Xanthosine.
Boundary reactions, cytosol, leaves the system: 2-Octaprenyl-6-hydroxyphenol; P-Cresol; 4-Hydroxy-benzyl alcohol; 5'-deoxyribose; Bis-molybdopterin guanine dinucleotide; Heme O; 4-hydroxy-5-methyl-3(2H)-furanone; Lipoate (protein bound); Siroheme.